Organism: Solanum tuberosum
Source: MapMan bin assignment (Mercator4 v7, UniTato)

Genes assigned to this bin (6):
Soltu.DM.02G017860, Soltu.DM.03G024870, Soltu.DM.05G010480, Soltu.DM.05G010500, Soltu.DM.10G004900, Soltu.DM.10G022750

MapMan bin: Protein homeostasis > ubiquitin-proteasome system > ubiquitin-fold protein conjugation > RING E3 ubiquitin ligase activities > RING-HC-class > E3 ubiquitin ligase *(AIRP2/4)
Identifier: 19.2.2.8.2.18
Parent bin: Protein homeostasis > ubiquitin-proteasome system > ubiquitin-fold protein conjugation > RING E3 ubiquitin ligase activities > RING-HC-class
